Pathway: Valine, leucine and isoleucine biosynthesis - Gemmobacter fulvus
KEGG pathway gfu00290
Organism: Gemmobacter fulvus (Prokaryotes > Bacteria > Alphaproteobacteria > Gemmobacter)
Derived from the reference map by orthology, which does not show that the pathway is active here.
Class: Metabolism > Amino acid metabolism

Valine/isoleucine biosynthesis, pyruvate => valine / 2-oxobutanoate => isoleucine (module M00019, complete in this genome):
1) Pyruvate => (S)-2-Acetolactate. (S)-2-Acetolactate + CO2 <=> 2 Pyruvate (R00226, EC 2.2.1.6). Catalysed by acetolactate synthase I/II/III large subunit: KM031_08720, KM031_13535, KM031_16160; acetolactate synthase I/III small subunit: ilvN (KM031_16155).
2) (S)-2-Acetolactate <=> 3-Hydroxy-3-methyl-2-oxobutanoic acid (R05071, EC 1.1.1.86). Catalysed by ketol-acid reductoisomerase: ilvC (KM031_16005).
3) 3-Hydroxy-3-methyl-2-oxobutanoic acid <=> (R)-2,3-Dihydroxy-3-methylbutanoate. (R)-2,3-Dihydroxy-3-methylbutanoate + NADP+ <=> 3-Hydroxy-3-methyl-2-oxobutanoic acid + NADPH + H+ (R04440, EC 1.1.1.86). Catalysed by ketol-acid reductoisomerase: ilvC.
- Alternative to steps 2-3: (S)-2-Acetolactate => (R)-2,3-Dihydroxy-3-methylbutanoate. (R)-2,3-Dihydroxy-3-methylbutanoate + NADP+ <=> (S)-2-Acetolactate + NADPH + H+ (R04439, EC 1.1.1.86). Catalysed by ketol-acid reductoisomerase: ilvC.
4) (R)-2,3-Dihydroxy-3-methylbutanoate => 3-Methyl-2-oxobutanoic acid. (R)-2,3-Dihydroxy-3-methylbutanoate <=> 3-Methyl-2-oxobutanoic acid + H2O (R04441, EC 4.2.1.9). Catalysed by dihydroxy-acid dehydratase: ilvD (KM031_06970).
5) 3-Methyl-2-oxobutanoic acid => L-Valine. L-Valine + 2-Oxoglutarate <=> 3-Methyl-2-oxobutanoic acid + L-Glutamate (R01214, EC 2.6.1.42). Catalysed by branched-chain amino acid aminotransferase: KM031_03725, KM031_10730.
6) New starting compound: 2-Oxobutanoate => (S)-2-Aceto-2-hydroxybutanoate. Pyruvate + 2-Oxobutanoate <=> (S)-2-Aceto-2-hydroxybutanoate + CO2 (R08648, EC 2.2.1.6). Catalysed by acetolactate synthase I/II/III large subunit: KM031_08720, KM031_13535, KM031_16160; acetolactate synthase I/III small subunit: ilvN.
7) (S)-2-Aceto-2-hydroxybutanoate <=> (R)-3-Hydroxy-3-methyl-2-oxopentanoate (R05069, EC 1.1.1.86). Catalysed by ketol-acid reductoisomerase: ilvC.
8) (R)-3-Hydroxy-3-methyl-2-oxopentanoate <=> (R)-2,3-Dihydroxy-3-methylpentanoate. (R)-2,3-Dihydroxy-3-methylpentanoate + NADP+ <=> (R)-3-Hydroxy-3-methyl-2-oxopentanoate + NADPH + H+ (R05068, EC 1.1.1.86). Catalysed by ketol-acid reductoisomerase: ilvC.
9) (R)-2,3-Dihydroxy-3-methylpentanoate => (S)-3-Methyl-2-oxopentanoic acid. (R)-2,3-Dihydroxy-3-methylpentanoate <=> (S)-3-Methyl-2-oxopentanoic acid + H2O (R05070, EC 4.2.1.9). Catalysed by dihydroxy-acid dehydratase: ilvD.
10) (S)-3-Methyl-2-oxopentanoic acid => L-Isoleucine. L-Isoleucine + 2-Oxoglutarate <=> (S)-3-Methyl-2-oxopentanoic acid + L-Glutamate (R02199, EC 2.6.1.42). Catalysed by branched-chain amino acid aminotransferase: KM031_03725, KM031_10730.

Leucine biosynthesis, 2-oxoisovalerate => 2-oxoisocaproate (module M00432, complete in this genome):
1) 3-Methyl-2-oxobutanoic acid + Acetyl-CoA => alpha-Isopropylmalate. alpha-Isopropylmalate + CoA <=> Acetyl-CoA + 3-Methyl-2-oxobutanoic acid + H2O (R01213, EC 2.3.3.13). Catalysed by 2-isopropylmalate synthase: cimA (KM031_01175), KM031_06050.
2) alpha-Isopropylmalate <=> (2R,3S)-3-Isopropylmalate. alpha-Isopropylmalate <=> 2-Isopropylmaleate + H2O (R03968, EC 4.2.1.33). Catalysed by 3-isopropylmalate/(R)-2-methylmalate dehydratase large subunit: leuC (KM031_07015); 3-isopropylmalate/(R)-2-methylmalate dehydratase small subunit: leuD (KM031_07020). Then: (2R,3S)-3-Isopropylmalate <=> 2-Isopropylmaleate + H2O (R04001, EC 4.2.1.33). Catalysed by 3-isopropylmalate/(R)-2-methylmalate dehydratase large subunit: leuC; 3-isopropylmalate/(R)-2-methylmalate dehydratase small subunit: leuD.
3) (2R,3S)-3-Isopropylmalate => 4-Methyl-2-oxopentanoate. (2R,3S)-3-Isopropylmalate + NAD+ <=> (2S)-2-Isopropyl-3-oxosuccinate + NADH + H+ (R04426, EC 1.1.1.85). Catalysed by 3-isopropylmalate dehydrogenase: leuB (KM031_07035). Then: 4-Methyl-2-oxopentanoate + CO2 <=> (2S)-2-Isopropyl-3-oxosuccinate (R01652). Non-enzymatic.

Isoleucine biosynthesis, pyruvate => 2-oxobutanoate (module M00535, partly present):
1) Pyruvate => (R)-2-Methylmalate. Reaction R07399. No gene is listed for this step.
2) (R)-2-Methylmalate => 2-Methylmaleate. (R)-2-Methylmalate <=> 2-Methylmaleate + H2O (R03896, EC 4.2.1.35). Catalysed by 3-isopropylmalate/(R)-2-methylmalate dehydratase large subunit: leuC; 3-isopropylmalate/(R)-2-methylmalate dehydratase small subunit: leuD.
3) 2-Methylmaleate => D-erythro-3-Methylmalate. 2-Methylmaleate + H2O <=> D-erythro-3-Methylmalate (R03898, EC 4.2.1.35). Catalysed by 3-isopropylmalate/(R)-2-methylmalate dehydratase large subunit: leuC; 3-isopropylmalate/(R)-2-methylmalate dehydratase small subunit: leuD.
4) D-erythro-3-Methylmalate => 2-Oxobutanoate. 2-Oxobutanoate + CO2 + NADH + H+ <=> D-erythro-3-Methylmalate + NAD+ (R00994, EC 1.1.1.85). Catalysed by 3-isopropylmalate dehydrogenase: leuB.

Further reactions:
- L-Threonine => 2-Oxobutanoate. L-Threonine <=> 2-Oxobutanoate + Ammonia (R00996, EC 4.3.1.19). Catalysed by threonine dehydratase: KM031_05260, ilvA (KM031_09875).
- 3-Methyl-2-oxobutanoic acid => L-Valine. L-Valine + H2O + NAD+ <=> 3-Methyl-2-oxobutanoic acid + Ammonia + NADH + H+ (R01434, EC 1.4.1.9). Catalysed by leucine dehydrogenase: KM031_10110.
- (S)-3-Methyl-2-oxopentanoic acid => L-Isoleucine. L-Isoleucine + NAD+ + H2O <=> (S)-3-Methyl-2-oxopentanoic acid + Ammonia + NADH + H+ (R02196, EC 1.4.1.9). Catalysed by leucine dehydrogenase: KM031_10110.
- L-Leucine <=> 4-Methyl-2-oxopentanoate. L-Leucine + H2O + NAD+ <=> 4-Methyl-2-oxopentanoate + Ammonia + NADH + H+ (R01088, EC 1.4.1.9). Catalysed by leucine dehydrogenase: KM031_10110.
- L-Leucine <=> 4-Methyl-2-oxopentanoate. L-Leucine + 2-Oxoglutarate <=> 4-Methyl-2-oxopentanoate + L-Glutamate (R01090, EC 2.6.1.42). Catalysed by branched-chain amino acid aminotransferase: KM031_03725, KM031_10730.

Modules complete in this genome:
- Valine/isoleucine biosynthesis, pyruvate => valine / 2-oxobutanoate => isoleucine (M00019)
- Isoleucine biosynthesis, threonine => 2-oxobutanoate => isoleucine (M00570)
- Leucine biosynthesis, 2-oxoisovalerate => 2-oxoisocaproate (M00432)
